One subsystem of Gut microbiome atlas model msp_0445, a genome-scale metabolic model of unclassified Ruminococcus (metagenomic species pangenome msp_0445): 16 reactions.
The model file names no subsystems; reactions are grouped by the subsystem or pathway that their identifiers have in BiGG, VMH, KEGG or MetaCyc, so a group may be only a fragment of its pathway.

1. (R)-Mevalonate:NAD+ oxidoreductase (CoA-acetylating), EC 1.1.1.88
   2 NAD + CoA + Mevalonic acid <=> 2 NADH + 2 H+ + HMG-CoA  (cytosol)

2. ATP:(R)-5-phosphomevalonate phosphotransferase, EC 2.7.4.2
   ATP + 5-phosphomevalonate <=> ADP + 5-diphosphomevalonate  (cytosol)

3. ATP:(R)-5-diphosphomevalonate carboxy-lyase (dehydrating), EC 4.1.1.33
   ATP + 5-diphosphomevalonate => ADP + Phosphate + CO2 + Isopentenyldiphosphate  (cytosol)

4. Isopentenyl-diphosphate delta3-delta2-isomerase, EC 5.3.3.2
   Isopentenyldiphosphate <=> DMAPP  (cytosol)

5. Dimethylallyl-diphosphate:isopentenyl-diphosphate, EC 2.5.1.1, 2.5.1.10, 2.5.1.29
   Isopentenyldiphosphate + DMAPP => PPi + Geranyldiphosphate  (cytosol)

6. Geranyl-diphosphate:isopentenyl-diphosphate geranyltrans-transferase, EC 2.5.1.1, 2.5.1.10, 2.5.1.29
   Isopentenyldiphosphate + Geranyldiphosphate => PPi + Farnesyldiphosphate  (cytosol)

7. trans,trans-Farnesyl-diphosphate:isopentenyl-diphosphate, EC 2.5.1.29
   Isopentenyldiphosphate + Farnesyldiphosphate => PPi + Geranylgeranyl diphosphate  (cytosol)

8. decaprenyl synthase, EC 2.5.1.91
   7 Isopentenyldiphosphate + Farnesyldiphosphate => 7 PPi + all trans Decaprenyl diphosphate  (cytosol)

9. di-trans,poly-cis-Decaprenyl-diphosphate:isopentenyl-diphosphate, EC 2.5.1.31
   7 Isopentenyldiphosphate + trans,trans,cis-Geranylgeranyl diphosphate => 7 PPi + Bactoprenyl diphosphate  (cytosol)

10. CTP: 2-C-Methyl-D-erythritol 4-phosphate cytidylyltransferase, EC 2.7.7.60
   CTP + 2-C-methyl-D-erythritol4-phosphate <=> PPi + 4--cytidine5-diphospho-2-C-methyl-D-erythritol  (cytosol)

11. ATP: 4-(Cytidine 5'-diphospho)-2-C-methyl-D-erythritol, EC 2.7.1.148
   ATP + 4--cytidine5-diphospho-2-C-methyl-D-erythritol <=> ADP + 2-phospho-4--cytidine5-diphospho-2-C-methyl-D-erythritol  (cytosol)

12. 2-Phospho-4-(cytidine 5'-diphospho)-2-C-methyl-D-erythritol, EC 4.6.1.12
   CMP + 2-C-methyl-D-erythritol2-4-cyclodiphosphate => 2-phospho-4--cytidine5-diphospho-2-C-methyl-D-erythritol  (cytosol)

13. 1-Deoxy-D-xylulose-5-phosphate isomeroreductase, EC 1.1.1.267
   NADP + 2-C-methyl-D-erythritol4-phosphate <=> NADPH + H+ + 1-deoxy-D-xylulose5-phosphate  (cytosol)

14. (E)-4-hydroxy-3-methylbut-2-en-1-yl-diphosphate:oxidized ferredoxinoxidoreductase (hydrating), EC 1.17.7.1
   2-C-methyl-D-erythritol2-4-cyclodiphosphate + 2 Reducedferredoxin <=> H2O + 1-Hydroxy-2-methyl-2-butenyl 4-diphosphate + 2 Oxidizedferredoxin  (cytosol)

15. isopentenyl-diphosphate:NAD(P)+ oxidoreductase, EC 1.17.1.2
   NADPH + H+ + 1-Hydroxy-2-methyl-2-butenyl 4-diphosphate => H2O + NADP + Isopentenyldiphosphate  (cytosol)

16. 1-hydroxy-2-methyl-2-(E)-butenyl 4-diphosphate reductase (dmpp), EC 1.17.1.2
   NADH + H+ + 1-Hydroxy-2-methyl-2-butenyl 4-diphosphate => H2O + NAD + DMAPP  (cytosol)

Subsystem: Terpenoid backbone biosynthesis